Target: Mapk8
Organism: Rattus norvegicus (translated from human by orthology)
Evidence: text mining, prediction, high-throughput screens or automatic expansion of pathway diagrams; not curated as such by hand
Identifier: A0A8I5ZXC7

Text-mined or predicted regulation:
1. Cdk1 (Cyclin-dependent kinase 1) acts on Mapk8 [NetworKIN; PMID 17570479]
2. Gsk3b acts on Mapk8 [NetworKIN; PMID 17570479]
3. Lipg (Endothelial lipase) acts on Mapk8 [REACH; PMID 29234693]
4. Tor1a (Torsin-1A) acts on Mapk8 [REACH; PMID 29234691]
5. Sp1 (Transcription factor Sp1) induces transcription of Mapk8 [ExTRI; PMID 14561739, 16452190, 9295358]
6. Cebpb (CCAAT/enhancer-binding protein beta) induces transcription of Mapk8 [ExTRI; PMID 22139077, 9743233]
7. Ddit3 induces transcription of Mapk8 [ExTRI; PMID 18794136, 19074988]
8. Elf4 induces transcription of Mapk8 [ExTRI; PMID 17875713, 21465527]
9. Irf1 induces transcription of Mapk8 [ExTRI; PMID 19056926, 22182512]
10. Jund (Transcription factor JunD) induces transcription of Mapk8 [ExTRI; PMID 12226747, 21734453]
11. Nr2c2 induces transcription of Mapk8 [ExTRI; PMID 12169272, 16157589]
12. Tbp induces transcription of Mapk8 [ExTRI; PMID 17074809, 19620725]
13. A6HJ62 induces transcription of Mapk8 [GEREDB; PMID 19665449]
14. A6I0N3 induces transcription of Mapk8 [ExTRI; PMID 11953011]
15. A6J4Y3 induces transcription of Mapk8 [ExTRI; PMID 19620725]
16. A6JDX4 induces transcription of Mapk8 [ExTRI; PMID 18457359]
17. A6JXQ0 induces transcription of Mapk8 [ExTRI; PMID 15743762]
18. A6K4S7 induces transcription of Mapk8 [ExTRI; PMID 21719561]
19. A6K6Z2 induces transcription of Mapk8 [ExTRI; PMID 24134840]
20. Atf3 (Cyclic AMP-dependent transcription factor ATF-3) induces transcription of Mapk8 [ExTRI; PMID 12832543]
21. Esr1 induces transcription of Mapk8 [ExTRI, PAZAR, DoRothEA confidence D; PMID 10037172]
22. Esr2 induces transcription of Mapk8 [ExTRI; PMID 18607069]
23. Ets2 induces transcription of Mapk8 [ExTRI; PMID 15590657]
24. Ezh2 induces transcription of Mapk8 [ExTRI; PMID 23255093]
25. Fosl1 (Fos-related antigen 1) induces transcription of Mapk8 [ExTRI; PMID 20353950]
26. Gata6 (Transcription factor GATA-6) induces transcription of Mapk8 [ExTRI; PMID 22182512]
27. Gcm1 (Chorion-specific transcription factor GCMa) induces transcription of Mapk8 [ExTRI; PMID 19289495]
28. Hes1 (Transcription factor HES-1) induces transcription of Mapk8 [ExTRI; PMID 22302822]
29. Kat7 (Histone acetyltransferase KAT7) induces transcription of Mapk8 [ExTRI; PMID 20813260]
30. Myc (Myc proto-oncogene protein) induces transcription of Mapk8 [ExTRI; PMID 20573831]
31. Nfatc1 induces transcription of Mapk8 [GEREDB; PMID 19661463]
32. Nfe2l2 (Nuclear factor erythroid 2-related factor 2) induces transcription of Mapk8 [ExTRI; PMID 23775080]
33. Nr0b2 (Nuclear receptor subfamily 0 group B member 2) induces transcription of Mapk8 [ExTRI; PMID 21719561]
34. Rela induces transcription of Mapk8 [ExTRI; PMID 21350211]
35. Sp3 induces transcription of Mapk8 [ExTRI; PMID 16452190]
36. Ssrp1 (FACT complex subunit SSRP1) induces transcription of Mapk8 [ExTRI; PMID 10383449]
37. Tbpl2 induces transcription of Mapk8 [ExTRI; PMID 19932085]
38. Transcription factors without a cited paper, each regulates transcription of Mapk8: A0A8I5ZMQ8, Ets1, Fos, Foxa1, Gata2, Gata3, Hnf4a, Mitf, Runx1, Tfap2c [PAZAR, DoRothEA confidence D]; A0A8I6AE94, Hmbox1, Mafg, Nfe2l1, Otx2, Zfp644 [ReMap, DoRothEA confidence D]; Egr1 [JASPAR, PAZAR, DoRothEA confidence C]